baicalein metabolism

Organism: Olea europaea var. sylvestris
Source: Oeuropaea_sylvestrisCyc enzyme list, placed on PMN pathways by enzyme name (computationally predicted pathway/genome database)

Identifier: PWY-7212
Pathway class: Flavone Biosynthesis
Linked pathways: baicalin -> baicalein degradation (hydrogen peroxide detoxification); chrysin -> chrysin biosynthesis
Expected taxonomic range: Viridiplantae
Expected taxonomic range: Viridiplantae
References: PMID 20708926, 7312987, 1313232, 9066718, 8390669, 23339711, 10724177, 8593473, 10872235, 10858442

Summary (from the reference record of this pathway):
Scutellaria baicalensis (Baikal skullcap), a species of the Lamiacea family, belongs to the 50 most important medicinal herbs used in traditional Chinese medicine. Especially the roots of this plant are rich on flavones which are characteristic tracer compounds in Scutellaria plants. The flavone aglycones and glucuronides baicalin, baicalein, wogonin 7-O-β-D-glucuronate and wogonin (see wogonin metabolism) are the most extensively studied flavones from Scutellaria and have shown interesting pharmacological properties [PMID 20708926]. Baicalein is more effective than baicalin and has demonstrated antibacterial [PMID 7312987], antiviral [PMID 1313232] and anticancer [PMID 9066718] properties. In addition baicalein was shown to stimulate the chloride secretion in marine vertebrates [PMID 8390669] and activates transcription factors involved in signaling pathways [PMID 23339711]. The metabolism of baicalein comprises 7-O-glucurosylation [PMID 10724177], deglucuronidation, [PMID 8593473], [PMID 10858442] and 7-O-glucosylation [PMID 10872235] reactions. Notably, the baicalin glucurosidase will generate more baicalein, which is usually present in Scutellaria at much lower concentrations than baicalin and might be a first plant defense response to deter pathogens [PMID 20708926]. Moreover, it appears that the baicalin glucurosidase reaction is involved in a novel hydrogen peroxide detoxification pathway (see baicalein degradation (hydrogen peroxide detoxification)).

Reaction steps:
1. baicalin + H2O => baicalein + D-glucopyranuronate (EC 3.2.1.167; RXN-11760)
   no enzyme is linked to this step in the database
   follows step 3
2. chrysin + NADPH + dioxygen + 2 H+ => baicalein + NADP+ + H2O (EC 1.14.13.-; RXN-14237)
   no enzyme is linked to this step in the database
3. UDP-α-D-glucuronate + baicalein => H+ + UDP + baicalin (EC 2.4.1.253; RXN-11755)
   enzyme: baicalein 7-O-glucuronosyltransferase, encoded by Oeu049092.1
   follows step 1
4. UDP-α-D-glucose + baicalein => baicalein 7-O-β-D-glucoside + UDP + H+ (EC 2.4.1.-; RXN-14238)
   enzyme: baicalein 7-O-glucosyltransferase, encoded by Oeu001765.1, Oeu001769.1, Oeu001764.1
   follows step 1, 2

Genes (4): Oeu049092.1, Oeu001765.1, Oeu001769.1, Oeu001764.1
